EMBL GEMs Streptomyces clavuligerus F613 1: Oxidative Phosphorylation
Organism: Streptomyces clavuligerus F613 1
14 reactions and 27 genes.
The model file names no subsystems; reactions are grouped by the subsystem or pathway that their identifiers have in BiGG, VMH, KEGG or MetaCyc, so a group may be only a fragment of its pathway.

1. Calcium transport via ABC system (CA2abc), EC 3.6.3.8
   ATP [cytosol] + H2O [cytosol] + Calcium [extracellular space] -> ADP [cytosol] + Calcium [cytosol] + H+ [cytosol] + Phosphate [cytosol]
   Genes: CRV15_RS00990

2. Glucose dehydrogenase (ubiquinone-8 as acceptor) (periplasm) (GLCDpp)
   Ubiquinone-8 [cytosol] + D-Glucose [periplasm] + H2O [periplasm] -> Ubiquinol-8 [cytosol] + D-Gluconate [periplasm] + H+ [periplasm]
   Genes: WP_003960917.1 or CRV15_RS06410

3. Hydrogenase (ubiquinone-8: 2 protons) (periplasm) (HYD1pp)
   2 H+ [cytosol] + H2 [cytosol] + Ubiquinone-8 [cytosol] -> Ubiquinol-8 [cytosol] + 2 H+ [periplasm]
   Genes: CRV15_RS26480 and CRV15_RS26485

4. Hydrogenase (Demethylmenaquinone-8: 2 protons) (periplasm) (HYD3pp), EC 1.18.99.1
   2-Demethylmenaquinone 8 [cytosol] + 2 H+ [cytosol] + H2 [cytosol] -> 2-Demethylmenaquinol 8 [cytosol] + 2 H+ [periplasm]
   Genes: CRV15_RS26480 and CRV15_RS26485

5. L-Lactate dehydrogenase (ubiquinone) (L_LACD2), EC 1.1.2.3
   L-Lactate + Ubiquinone-8 -> Pyruvate + Ubiquinol-8  (cytosol)
   Genes: CRV15_RS01795 and CRV15_RS01785 and CRV15_RS01790

6. Pyruvate oxidase (POX)
   H2O + Pyruvate + Ubiquinone-8 -> Acetate + CO2 + Ubiquinol-8  (cytosol)
   Genes: CRV15_RS03905

7. NADPH Quinone Reductase (Ubiquinone-8) (NADPHQR2)
   H+ + NADPH + Ubiquinone-8 -> NADP+ + Ubiquinol-8  (cytosol)
   Genes: CRV15_RS12280 or CRV15_RS01440

8. QRr
   H+ + NADPH + Ubiquinone -> NADP+ + Ubiquinol  (cytosol)
   Genes: CRV15_RS13570

9. Thioredoxin reductase (NADPH) (TRDR), EC 1.8.1.9
   H+ + NADPH + Oxidized thioredoxin -> NADP+ + Reduced thioredoxin  (cytosol)
   Genes: trxB or CRV15_RS09040 or CRV15_RS02185 or WP_065756991.1

10. CYO1a
   2 H+ [cytosol] + 2 Ferricytochrome c [cytosol] + Ubiquinol [cytosol] -> 2 H+ [extracellular space] + 2 Ferrocytochrome c C42H53FeN8O6S2 [cytosol] + Ubiquinone [cytosol]
   Genes: qcrB and qcrA and qcrC

11. CYO1b
   0.5 O2 + 2 Ferrocytochrome c C42H53FeN8O6S2 -> H2O + 2 Ferricytochrome c  (cytosol)
   Genes: ctaE and ctaD and ctaC and WP_065757240.1

12. Cytochrome oxidase bd (menaquinol-8: 2 protons) (periplasm) (CYTBD2pp)
   2 H+ [cytosol] + Menaquinol 8 [cytosol] + 0.5 O2 [cytosol] -> H2O [cytosol] + Menaquinone 8 [cytosol] + 2 H+ [periplasm]
   Genes: CRV15_RS14205 and cydB and CRV15_RS26190 and cydD

13. Hydrogenase (menaquinone8: 2 protons) (periplasm) (HYD2pp)
   2 H+ [cytosol] + H2 [cytosol] + Menaquinone 8 [cytosol] -> Menaquinol 8 [cytosol] + 2 H+ [periplasm]
   Genes: CRV15_RS26480 and CRV15_RS26485

14. L-Lactate dehydrogenase (menaquinone) (L_LACD3), EC 1.1.2.3
   L-Lactate + Menaquinone 8 -> Menaquinol 8 + Pyruvate  (cytosol)
   Genes: CRV15_RS01795 and CRV15_RS01785 and CRV15_RS01790